EMBL GEMs Lactobacillus graminis DSM 20719: Murein Recycling
Organism: Lactobacillus graminis DSM 20719
12 reactions and 1 gene.
The model file names no subsystems; reactions are grouped by the subsystem or pathway that their identifiers have in BiGG, VMH, KEGG or MetaCyc, so a group may be only a fragment of its pathway.

1. Murein lytic transglycosylase (murein4p4p) (periplasm)
   Two linked disacharide tetrapeptide murein units (uncrosslinked, middle of chain) => 2 N-Acetyl-D-glucosamine(anhydrous)N-Acetylmuramyl-tetrapeptide  (periplasm)

2. N-Acetyl-D-glucosamine(anhydrous)N-Acetylmuramyl-tetrapeptide amidase (periplasm)
   N-Acetyl-D-glucosamine(anhydrous)N-Acetylmuramyl-tetrapeptide + H2O => L-alanine-D-glutamate-meso-2,6-diaminoheptanedioate-D-alanine + N-Acetyl-D-glucosamine(anhydrous)N-Acetylmuramic acid  (periplasm)

3. GlcNAc-anhMurNAc tetrapeptide transport in via proton symport (periplasm)
   N-Acetyl-D-glucosamine(anhydrous)N-Acetylmuramyl-tetrapeptide [periplasm] + H+ [periplasm] => N-Acetyl-D-glucosamine(anhydrous)N-Acetylmuramyl-tetrapeptide [cytosol] + H+ [cytosol]

4. N-Acetyl-D-glucosamine(anhydrous)N-Acetylmuramyl-tetrapeptide beta -1,4-N-acetylglucosaminidase
   N-Acetyl-D-glucosamine(anhydrous)N-Acetylmuramyl-tetrapeptide + H2O => N-Acetyl-D-glucosamine + 1,6-anhydrous-N-Acetylmuramyl-tetrapeptide  (cytosol)

5. N-acetylglucosamine kinase, EC 2.7.1.59
   N-Acetyl-D-glucosamine + ATP => N-Acetyl-D-glucosamine 6-phosphate + ADP + H+  (cytosol)

6. Anhydrous-N-Acetylmuramyl-tetrapeptide amidase
   1,6-anhydrous-N-Acetylmuramyl-tetrapeptide + H2O => L-alanine-D-glutamate-meso-2,6-diaminoheptanedioate-D-alanine + 1,6-anhydrous-N-Acetylmuramate  (cytosol)

7. UDP-N-acetylmuramate:L-alanyl-gamma-D-glutamyl-meso-diaminopimelate-D-alanine ligase
   L-alanine-D-glutamate-meso-2,6-diaminoheptanedioate-D-alanine + ATP + UDP-N-acetylmuramate => ADP + H+ + Phosphate + UDP-N-acetylmuramoyl-L-alanyl-D-gamma-glutamyl-meso-2,6-diaminopimelate-D-alanine  (cytosol)

8. UDP-N-acetylmuramoyl-L-alanyl-D-gamma-glutamyl-meso-2,6-diaminopimelate-D-alanine L,D-carboxypeptidase
   H2O + UDP-N-acetylmuramoyl-L-alanyl-D-gamma-glutamyl-meso-2,6-diaminopimelate-D-alanine => D-Alanine + UDP-N-acetylmuramoyl-L-alanyl-D-gamma-glutamyl-meso-2,6-diaminopimelate  (cytosol)
   Genes: WP_057907930.1

9. 1,6-anhydrous-N-Acetylmuramate kinase
   1,6-anhydrous-N-Acetylmuramate + ATP + H2O => N-acetylmuramate 6-phosphate + ADP + H+  (cytosol)

10. Anhydrous-N-Acetylmuramyl-tetrapeptide L,D-carboxypeptidase
   1,6-anhydrous-N-Acetylmuramyl-tetrapeptide + H2O => D-Alanine + 1,6-anhydrous-N-Acetylmuramyl-tripeptide  (cytosol)
   Genes: WP_057907930.1

11. Anhydrous-N-Acetylmuramyl-tripeptide amidase
   1,6-anhydrous-N-Acetylmuramyl-tripeptide + H2O => L-alanine-D-glutamate-meso-2,6-diaminoheptanedioate + 1,6-anhydrous-N-Acetylmuramate  (cytosol)

12. UDP-N-acetylmuramate:L-alanyl-gamma-D-glutamyl-meso-diaminopimelate ligase
   L-alanine-D-glutamate-meso-2,6-diaminoheptanedioate + ATP + UDP-N-acetylmuramate => ADP + H+ + Phosphate + UDP-N-acetylmuramoyl-L-alanyl-D-gamma-glutamyl-meso-2,6-diaminopimelate  (cytosol)